DNA replication in Commensalibacter intestini

Class: Genetic information processing. Proteins placed by automatic annotation (unreviewed entries).

Member: ribonucleoside-diphosphate reductase (EC 1.17.4.1). Genes: HK18_10290 (A0A251ZUQ8), HK18_10280 (A0A251ZUR3)
  a 2'-deoxyribonucleoside 5'-diphosphate + [thioredoxin]-disulfide + H2O = a ribonucleoside 5'-diphosphate + [thioredoxin]-dithiol [RHEA:23252]
